Protein modification > phosphorylation > protein kinase (NEK)
Aegilops tauschii, MapMan bin assignment (PLAZA 5.0)

Identifier: 18.4.14
Parent bin: Protein modification > phosphorylation

Genes assigned to this bin (4):
- AET5Gv20161000
- AET3Gv20839300
- AET6Gv20550200
- AET1Gv20662500
